# Protein biosynthesis > organelle machinery > mitochondrial ribosome > large ribosomal subunit proteome > component mtRPL22

Organism: Cucumis sativus L.
Source: MapMan bin assignment (PLAZA 5.0)

Genes assigned to this bin (1):
- CsaV3_1G014590

Identifier: 17.7.1.1.21
Parent bin: Protein biosynthesis > organelle machinery > mitochondrial ribosome > large ribosomal subunit proteome
